A KEGG organism pathway
Organism: Atta colombica (Eukaryotes > Animals > Insects > Hymenoptera)
The steps and any description are KEGG's general ones. This genome's genes are matched to them by orthology.
Only part of this genome's gene assignments is listed here.

Interactions and regulation (reference wiring, genes placed by orthology):
- chico activates Pi3K92E/Pi3K21B.
- Pi3K92E/Pi3K21B activates Phosphatidylinositol-3,4,5-trisphosphate.
- Ras85D activates Pi3K92E/Pi3K21B.
- Adcy2 group (Adcy2, Ac3, Adcy8, Ac13E, 108688493 [ADCY5]) activates 3',5'-Cyclic AMP.
- 3',5'-Cyclic AMP activates Pka-C1/108688754 [PKA].
- Pka-C1/108688754 [PKA] inhibits foxo by phosphorylation.
- foxo induces expression of Sod2, Cat and Atg5.
- AMPKalpha/alc inhibits Tor/raptor/PRAS40.
- Tor/raptor/PRAS40 activates S6k/108687507 [RPS6KB] by phosphorylation.
- Sirt1 activates foxo.
- foxo induces expression of Sod2 group (Sod2, Sod1, 108692557 [SOD1], 108692566 [SOD1]).
- AMPKalpha/alc inhibits Tor/raptor.
- Tor/raptor activates S6k/108687507 [RPS6KB] by phosphorylation.
- Tor/raptor inhibits Thor.
- Thor induces expression of Sod2 group.
- HDAC1/108690238 [HDAC1_2] indirectly inhibits Sirt1.
- chico activates Pi3K92E.
- Pi3K92E activates Phosphatidylinositol-3,4,5-trisphosphate.
- S6k/108687507 [RPS6KB] inhibits 108689813 [FOXA2].
- 108689813 [FOXA2] induces expression of Sod2 and Cat.
- Ras85D activates ACXD.
- ACXD activates 3',5'-Cyclic AMP.

Genes:
- Pi3K92E (108693248): phosphatidylinositol 4,5-bisphosphate 3-kinase catalytic subunit delta isoform [K00922; EC 2.7.1.153]
- ACXD (108691268): adenylate cyclase type 2-like isoform X1 [K01768; EC 4.6.1.1]
- Pi3K21B (108687967): phosphoinositide-3-kinase regulatory subunit alpha/beta/delta [K02649]
- 108688715: ATP-dependent Clp protease ATP-binding subunit ClpB [K03695]
- Cat (108693963): catalase [K03781; EC 1.11.1.6]
- Pka-C1 (108687950): cAMP-dependent protein kinase catalytic subunit [K04345; EC 2.7.11.11]
- 108688754: LOW QUALITY PROTEIN: cAMP-dependent protein kinase catalytic subunit beta-like [K04345; EC 2.7.11.11]
- Sod2 (108687436): superoxide dismutase [Mn], mitochondrial [K04564; EC 1.15.1.1]
- Sod1 (108691724): superoxide dismutase [Cu-Zn] [K04565; EC 1.15.1.1]
- 108692557: superoxide dismutase [Cu-Zn]-like [K04565; EC 1.15.1.1]
- 108692566: superoxide dismutase [Cu-Zn], chloroplastic-like isoform X1 [K04565; EC 1.15.1.1]
- 108687507: ribosomal protein S6 kinase beta-1-like [K04688; EC 2.7.11.1]
- S6k (108692518): ribosomal protein S6 kinase beta-1 [K04688; EC 2.7.11.1]
- HDAC1 (108688844): histone deacetylase Rpd3 isoform X1 [K06067; EC 3.5.1.98]
- 108690238: histone deacetylase Rpd3-like [K06067; EC 3.5.1.98]
- AMPKalpha (108685398): 5'-AMP-activated protein kinase catalytic subunit alpha-2 [K07198; EC 2.7.11.31]
- alc (108690866): 5'-AMP-activated protein kinase, regulatory beta subunit [K07199]
- Tor (108692782): serine/threonine-protein kinase mTOR [K07203; EC 2.7.11.1]
- raptor (108691619): regulatory associated protein of mTOR [K07204]
- Ras85D (108688568): GTPase KRas [K07827]
- 108689813: forkhead box protein A2, hepatocyte nuclear factor 3-beta [K08035]
- Adcy2 (108685575): adenylate cyclase type 2 isoform X1 [K08042; EC 4.6.1.1]
- Ac3 (108691651): adenylate cyclase type 3-like [K08043; EC 4.6.1.1]
- 108688493: adenylate cyclase type 6 [K08045; EC 4.6.1.1]
- Adcy8 (108691760): adenylate cyclase type 8-like isoform X1 [K08048; EC 4.6.1.1]
- Ac13E (108692980): adenylate cyclase type 9 [K08049; EC 4.6.1.1]
- Atg5 (108694327): autophagy-related protein 5 [K08339]
- foxo (108691821): forkhead box protein O3 [K09408]
- Sirt1 (108692012): NAD-dependent protein deacetylase sirtuin-1 [K11411; EC 2.3.1.286]
- chico (108694672): insulin receptor substrate 1 [K16172]
- PRAS40 (108691225): proline-rich AKT1 substrate 1 [K16184]
- Thor (108691064): eukaryotic translation initiation factor 4E binding protein 2 [K18644]

The pathway described above: Longevity regulating pathway - multiple species - Atta colombica
KEGG pathway acoc04213
Class: Organismal Systems > Aging

Aging is a complex process of accumulation of molecular, cellular, and organ damage, leading to loss of function and increased vulnerability to disease and death. Despite the complexity of aging, recent work has shown that dietary restriction (DR) and genetic down-regulation of nutrient-sensing pathways, namely IIS (insulin/insulin-like growth factor signalling) and TOR (target-of- rapamycin) can substantially increase healthy life span of laboratory model organisms. These nutrient signaling pathways are conserved in various organisms. In worms, flies, and mammals, DR reduces signalling through IIS/TOR pathways, deactivating the PI3K/Akt/TOR intracellular signalling cascade and consequently activating the antiaging FOXO family transcription factor(s). In yeast, the effects of DR on life- span extension are associated with reduced activities of the TOR/Sch9 and Ras/PKA pathways and require the serine-threonine kinase Rim15 and transcription factors Gis1 and Msn2/4. These transcription factors (FOXO, DAF-16, Gis1, and Msn2/4) transactivate genes involved in resistance to oxidative stress, energy metabolism, DNA damage repair, glucose metabolism, autophagy and protection of proteins by chaperones.
